Organism: Sorghum bicolor
Source: MapMan bin assignment (PLAZA 5.0)

Genes assigned to this bin (12):
LOC8055301 LOC8057873 LOC8058565 LOC8060112 LOC8061834 LOC8068147 LOC8068486 LOC8070282 LOC8074464 LOC8074598 LOC8084565 LOC8085451

MapMan bin: RNA biosynthesis > transcriptional regulation > Homeobox  transcription factor superfamily > transcription factor (WOX)
Identifier: 15.5.3.6
Parent bin: RNA biosynthesis > transcriptional regulation > Homeobox  transcription factor superfamily
